phaeogem Pelvetia canaliculata: PWY-8279
Organism: Pelvetia canaliculata
28 reactions and 48 genes.

1. acetoacetyl-[acyl-carrier protein] reductase (RXN-9514)
   an acetoacetyl-[acp] + NADPH + H+ => a (3R)-3-hydroxybutanoyl-[acp] + NADP+  (cytosol)
   Genes: (P_canaliculata_contig4589_16958_1) or (P_canaliculata_contig11733_2241_1) or (P_canaliculata_contig28891_13157_1) or (P_canaliculata_contig6042_19318_1) or (P_canaliculata_contig5745_18824_1) or (P_canaliculata_contig9001_22921_1) or (P_canaliculata_contig409_15963_1) or (P_canaliculata_contig9332_23340_1) or (P_canaliculata_contig5962_19168_1 and P_canaliculata_contig9948_24059_1 and P_canaliculata_contig5205_18058_1 and P_canaliculata_contig56_18597_1) or (P_canaliculata_contig5205_18058_1) or (P_canaliculata_contig12_2593_1)

2. (3R)-3-hydroxybutanoyl-[acyl-carrier-protein] hydratase (4.2.1.58-RXN)
   a (3R)-3-hydroxybutanoyl-[acp] => H2O + a (2E)-but-2-enoyl-[acp]  (cytosol)
   Genes: (P_canaliculata_contig41490_16088_1 and P_canaliculata_contig4629_17035_1) or (P_canaliculata_contig160442_7490_1) or (P_canaliculata_contig4629_17035_1) or (P_canaliculata_contig90339_22962_1) or (P_canaliculata_contig152923_6653_1) or (P_canaliculata_contig12_2592_1) or (P_canaliculata_contig12_2593_1)

3. crotonyl-[acyl-carrier protein] reductase (NADP) (RXN-9515)
   a (2E)-but-2-enoyl-[acp] + NADPH + H+ => a butanoyl-[acp] + NADP+  (cytosol)
   Genes: (P_canaliculata_contig110643_1397_1) or (P_canaliculata_contig16099_7543_1) or (P_canaliculata_contig1528_6637_1) or (P_canaliculata_contig12_2593_1)

4. 3-oxo-hexanoyl-[acyl-carrier protein] synthase (RXN-9516)
   a butanoyl-[acp] + a malonyl-[acp] + H+ => a 3-oxohexanoyl-[acp] + CO2 + a soluble [acyl-carrier protein]  (cytosol)
   Genes: (P_canaliculata_contig90982_23052_1) or (P_canaliculata_contig5067_17811_1 and P_canaliculata_contig150373_6344_1 and P_canaliculata_contig21871_10762_1) or (P_canaliculata_contig8297_22066_1) or (P_canaliculata_contig21871_10762_1) or (P_canaliculata_contig7777_21449_1) or (P_canaliculata_contig12_2593_1) or (P_canaliculata_contig116880_2187_1)

5. 3-hydroxyhexanoyl-[acyl-carrier protein] reductase (RXN-9518)
   a 3-oxohexanoyl-[acp] + NADPH + H+ => a (3R)-3-hydroxyhexanoyl-[acp] + NADP+  (cytosol)
   Genes: (P_canaliculata_contig4589_16958_1) or (P_canaliculata_contig6042_19318_1) or (P_canaliculata_contig11733_2241_1) or (P_canaliculata_contig5205_18058_1) or (P_canaliculata_contig12_2593_1) or (P_canaliculata_contig28891_13157_1) or (P_canaliculata_contig5745_18824_1) or (P_canaliculata_contig9001_22921_1) or (P_canaliculata_contig409_15963_1) or (P_canaliculata_contig9332_23340_1) or (P_canaliculata_contig5962_19168_1 and P_canaliculata_contig9948_24059_1 and P_canaliculata_contig5205_18058_1 and P_canaliculata_contig56_18597_1)

6. (3R)-3-Hydroxybutanoyl-[acyl-carrier-protein] hydro-lyase (RXN-9520)
   a (3R)-3-hydroxyhexanoyl-[acp] => a (2E)-hex-2-enoyl-[acp] + H2O  (cytosol)
   Genes: (P_canaliculata_contig41490_16088_1 and P_canaliculata_contig4629_17035_1) or (P_canaliculata_contig160442_7490_1) or (P_canaliculata_contig4629_17035_1) or (P_canaliculata_contig90339_22962_1) or (P_canaliculata_contig152923_6653_1) or (P_canaliculata_contig12_2592_1) or (P_canaliculata_contig12_2593_1)

7. trans hex-2-enoyl-[acp] reductase (RXN-9521)
   a (2E)-hex-2-enoyl-[acp] + NADPH + H+ => a hexanoyl-[acp] + NADP+  (cytosol)
   Genes: (P_canaliculata_contig110643_1397_1) or (P_canaliculata_contig16099_7543_1) or (P_canaliculata_contig1528_6637_1) or (P_canaliculata_contig12_2593_1)

8. 3-oxo-octanoyl-[acyl-carrier protein] synthase (RXN-9523)
   H+ + a hexanoyl-[acp] + a malonyl-[acp] => a 3-oxooctanoyl-[acp] + CO2 + a soluble [acyl-carrier protein]  (cytosol)
   Genes: (P_canaliculata_contig90982_23052_1) or (P_canaliculata_contig5067_17811_1 and P_canaliculata_contig150373_6344_1 and P_canaliculata_contig21871_10762_1) or (P_canaliculata_contig8297_22066_1) or (P_canaliculata_contig21871_10762_1) or (P_canaliculata_contig7777_21449_1) or (P_canaliculata_contig12_2593_1) or (P_canaliculata_contig116880_2187_1)

9. 3-oxo-octanoyl-[acyl-carrier protein] reductase (RXN-9524)
   NADPH + H+ + a 3-oxooctanoyl-[acp] => a (3R)-3-hydroxyoctanoyl-[acp] + NADP+  (cytosol)
   Genes: (P_canaliculata_contig4589_16958_1) or (P_canaliculata_contig11733_2241_1) or (P_canaliculata_contig28891_13157_1) or (P_canaliculata_contig6042_19318_1) or (P_canaliculata_contig9001_22921_1) or (P_canaliculata_contig409_15963_1) or (P_canaliculata_contig9332_23340_1) or (P_canaliculata_contig5962_19168_1 and P_canaliculata_contig9948_24059_1 and P_canaliculata_contig5205_18058_1 and P_canaliculata_contig56_18597_1) or (P_canaliculata_contig5745_18824_1) or (P_canaliculata_contig5205_18058_1) or (P_canaliculata_contig12_2593_1)

10. (3R)-3-hydroxyoctanoyl-[acyl-carrier protein] hydro-lyase (oct-2-enoyl-[acyl-carrier protein]-forming) (4.2.1.59-RXN)
   a (3R)-3-hydroxyoctanoyl-[acp] => a (2E)-oct-2-enoyl-[acp] + H2O  (cytosol)
   Genes: (P_canaliculata_contig41490_16088_1 and P_canaliculata_contig4629_17035_1) or (P_canaliculata_contig160442_7490_1) or (P_canaliculata_contig4629_17035_1) or (P_canaliculata_contig90339_22962_1) or (P_canaliculata_contig152923_6653_1) or (P_canaliculata_contig12_2592_1) or (P_canaliculata_contig12_2593_1)

11. trans oct-2-enoyl-[acyl-carrier protein] reductase (RXN-9526)
   a (2E)-oct-2-enoyl-[acp] + NADPH + H+ => an octanoyl-[acp] + NADP+  (cytosol)
   Genes: (P_canaliculata_contig110643_1397_1) or (P_canaliculata_contig16099_7543_1) or (P_canaliculata_contig1528_6637_1) or (P_canaliculata_contig12_2593_1)

12. 3-oxo-decanoyl-[acyl-carrier protein] synthase (RXN-9527)
   an octanoyl-[acp] + a malonyl-[acp] + H+ => a 3-oxodecanoyl-[acp] + CO2 + a soluble [acyl-carrier protein]  (cytosol)
   Genes: (P_canaliculata_contig7777_21449_1) or (P_canaliculata_contig12_2593_1) or (P_canaliculata_contig116880_2187_1)

13. 3-oxo-decanoyl-[acyl-carrier protein] reductase (RXN-9528)
   a 3-oxodecanoyl-[acp] + NADPH + H+ => NADP+ + a (3R)-3-hydroxydecanoyl-[acp]  (cytosol)
   Genes: (P_canaliculata_contig11733_2241_1) or (P_canaliculata_contig5745_18824_1) or (P_canaliculata_contig4589_16958_1) or (P_canaliculata_contig28891_13157_1) or (P_canaliculata_contig6042_19318_1) or (P_canaliculata_contig9001_22921_1) or (P_canaliculata_contig409_15963_1) or (P_canaliculata_contig9332_23340_1) or (P_canaliculata_contig5962_19168_1 and P_canaliculata_contig9948_24059_1 and P_canaliculata_contig5205_18058_1 and P_canaliculata_contig56_18597_1) or (P_canaliculata_contig5205_18058_1) or (P_canaliculata_contig12_2593_1)

14. (3R)-3-hydroxydecanoyl-[acyl-carrier protein] hydro-lyase (RXN-9655)
   a (3R)-3-hydroxydecanoyl-[acp] => a (2E)-dec-2-enoyl-[acp] + H2O  (cytosol)
   Genes: (P_canaliculata_contig41490_16088_1 and P_canaliculata_contig4629_17035_1) or (P_canaliculata_contig160442_7490_1) or (P_canaliculata_contig4629_17035_1) or (P_canaliculata_contig90339_22962_1) or (P_canaliculata_contig152923_6653_1) or (P_canaliculata_contig12_2592_1) or (P_canaliculata_contig12_2593_1)

15. trans-Δ2-decenoyl-[acp]reductase (RXN-9530)
   a (2E)-dec-2-enoyl-[acp] + NADPH + H+ => a decanoyl-[acp] + NADP+  (cytosol)
   Genes: (P_canaliculata_contig110643_1397_1) or (P_canaliculata_contig16099_7543_1) or (P_canaliculata_contig1528_6637_1) or (P_canaliculata_contig12_2593_1)

16. 3-oxo-dodecanoyl-[acyl-carrier protein] synthase (RXN-9531)
   a decanoyl-[acp] + a malonyl-[acp] + H+ => a 3-oxododecanoyl-[acp] + CO2 + a soluble [acyl-carrier protein]  (cytosol)
   Genes: (P_canaliculata_contig7777_21449_1) or (P_canaliculata_contig12_2593_1) or (P_canaliculata_contig116880_2187_1)

17. 3-oxo-dodecanoyl-[acyl-carrier protein] reductase (RXN-9532)
   a 3-oxododecanoyl-[acp] + NADPH + H+ => a (3R)-3-hydroxydodecanoyl-[acp] + NADP+  (cytosol)
   Genes: (P_canaliculata_contig11733_2241_1) or (P_canaliculata_contig5745_18824_1) or (P_canaliculata_contig4589_16958_1) or (P_canaliculata_contig28891_13157_1) or (P_canaliculata_contig6042_19318_1) or (P_canaliculata_contig5205_18058_1) or (P_canaliculata_contig12_2593_1) or (P_canaliculata_contig9001_22921_1) or (P_canaliculata_contig409_15963_1) or (P_canaliculata_contig9332_23340_1) or (P_canaliculata_contig5962_19168_1 and P_canaliculata_contig9948_24059_1 and P_canaliculata_contig5205_18058_1 and P_canaliculata_contig56_18597_1)

18. (3R)-3-Hydroxybutanoyl-[acyl-carrier-protein] hydro-lyase (RXN-9533)
   a (3R)-3-hydroxydodecanoyl-[acp] => a (2E)-dodec-2-enoyl-[acp] + H2O  (cytosol)
   Genes: (P_canaliculata_contig41490_16088_1 and P_canaliculata_contig4629_17035_1) or (P_canaliculata_contig160442_7490_1) or (P_canaliculata_contig4629_17035_1) or (P_canaliculata_contig90339_22962_1) or (P_canaliculata_contig152923_6653_1) or (P_canaliculata_contig12_2592_1) or (P_canaliculata_contig12_2593_1)

19. trans dodec-2-enoyl-[acyl-carrier protein] reductase (RXN-9534)
   a (2E)-dodec-2-enoyl-[acp] + NADPH + H+ => a dodecanoyl-[acp] + NADP+  (cytosol)
   Genes: (P_canaliculata_contig110643_1397_1) or (P_canaliculata_contig16099_7543_1) or (P_canaliculata_contig1528_6637_1) or (P_canaliculata_contig12_2593_1)

20. dodecanoyl-[acyl-carrier-protein]:malonyl-[acyl-carrier-protein] (RXN-9535)
   a dodecanoyl-[acp] + a malonyl-[acp] + H+ => a 3-oxotetradecanoyl-[acp] + CO2 + a soluble [acyl-carrier protein]  (cytosol)
   Genes: (P_canaliculata_contig7777_21449_1) or (P_canaliculata_contig12_2593_1) or (P_canaliculata_contig116880_2187_1)

21. 3-oxo-meristoyl-[acyl-carrier protein] reductase (RXN-9536)
   a 3-oxotetradecanoyl-[acp] + NADPH + H+ => NADP+ + a (3R)-3-hydroxytetradecanoyl-[acp]  (cytosol)
   Genes: (P_canaliculata_contig4589_16958_1) or (P_canaliculata_contig6042_19318_1) or (P_canaliculata_contig11733_2241_1) or (P_canaliculata_contig5745_18824_1) or (P_canaliculata_contig28891_13157_1) or (P_canaliculata_contig9001_22921_1) or (P_canaliculata_contig409_15963_1) or (P_canaliculata_contig9332_23340_1) or (P_canaliculata_contig5962_19168_1 and P_canaliculata_contig9948_24059_1 and P_canaliculata_contig5205_18058_1 and P_canaliculata_contig56_18597_1) or (P_canaliculata_contig5205_18058_1) or (P_canaliculata_contig12_2593_1)

22. (3R)-3-Hydroxypalmitoyl-[acyl-carrier-protein] hydro-lyase (RXN-9537)
   a (3R)-3-hydroxytetradecanoyl-[acp] => a (2E)-tetradec-2-enoyl-[acp] + H2O  (cytosol)
   Genes: (P_canaliculata_contig41490_16088_1 and P_canaliculata_contig4629_17035_1) or (P_canaliculata_contig160442_7490_1) or (P_canaliculata_contig4629_17035_1) or (P_canaliculata_contig90339_22962_1) or (P_canaliculata_contig152923_6653_1) or (P_canaliculata_contig12_2592_1) or (P_canaliculata_contig12_2593_1)

23. trans tetradec-2-enoyl-[acyl-carrier-protein] reductase (RXN-9538)
   a (2E)-tetradec-2-enoyl-[acp] + NADPH + H+ => a myristoyl-[acp] + NADP+  (cytosol)
   Genes: (P_canaliculata_contig110643_1397_1) or (P_canaliculata_contig16099_7543_1) or (P_canaliculata_contig1528_6637_1) or (P_canaliculata_contig12_2593_1)

24. 3-oxo-palmitoyl-[acyl-carrier protein] synthase (RXN-9539)
   a myristoyl-[acp] + a malonyl-[acp] + H+ => a 3-oxohexadecanoyl-[acp] + CO2 + a soluble [acyl-carrier protein]  (cytosol)
   Genes: (P_canaliculata_contig7777_21449_1) or (P_canaliculata_contig12_2593_1) or (P_canaliculata_contig116880_2187_1)

25. 3-oxo-palmitoyl-[acyl-carrier protein] reductase (RXN-9540)
   a 3-oxohexadecanoyl-[acp] + NADPH + H+ => a (3R)-3-hydroxyhexadecanoyl-[acp] + NADP+  (cytosol)
   Genes: (P_canaliculata_contig4589_16958_1) or (P_canaliculata_contig11733_2241_1) or (P_canaliculata_contig5745_18824_1) or (P_canaliculata_contig28891_13157_1) or (P_canaliculata_contig6042_19318_1) or (P_canaliculata_contig409_15963_1) or (P_canaliculata_contig5962_19168_1 and P_canaliculata_contig9948_24059_1 and P_canaliculata_contig5205_18058_1 and P_canaliculata_contig56_18597_1) or (P_canaliculata_contig5205_18058_1) or (P_canaliculata_contig12_2593_1)

26. (3R)-3-hydroxypalmitoyl-[acyl-carrier protein] hydro-lyase (hexadec-2-enoyl-[acyl-carrier protein]-forming) (4.2.1.61-RXN)
   a (3R)-3-hydroxyhexadecanoyl-[acp] => H2O + a (2E)-hexadec-2-enoyl-[acp]  (cytosol)
   Genes: (P_canaliculata_contig41490_16088_1 and P_canaliculata_contig4629_17035_1) or (P_canaliculata_contig160442_7490_1) or (P_canaliculata_contig4629_17035_1) or (P_canaliculata_contig90339_22962_1) or (P_canaliculata_contig152923_6653_1) or (P_canaliculata_contig12_2592_1) or (P_canaliculata_contig12_2593_1)

27. fatty-acyl-ACP hydrolase (RXN-9549)
   a palmitoyl-[acp] + H2O => palmitate + a soluble [acyl-carrier protein] + H+  (cytosol)
   Genes: (P_canaliculata_contig3791_15367_1 and P_canaliculata_contig2053_10268_1) or (P_canaliculata_contig8275_22039_1) or (P_canaliculata_contig2053_10268_1) or (P_canaliculata_contig3791_15367_1)

28. Palmitate:CoA ligase (AMP-forming) (RXN-9623)
   palmitate + CoA + ATP => palmitoyl-CoA + diphosphate + AMP  (cytosol)
   Genes: (P_canaliculata_contig304_13626_1) or (P_canaliculata_contig4470_16763_1 and P_canaliculata_contig6_19247_1) or (P_canaliculata_contig8151_21919_1) or (P_canaliculata_contig14672_5911_1) or (P_canaliculata_contig17491_8847_1) or (P_canaliculata_contig179_9074_1) or (P_canaliculata_contig9427_23443_1) or (P_canaliculata_contig18708_9422_1) or (P_canaliculata_contig2313_11256_1) or (P_canaliculata_contig6027_19304_1) or (P_canaliculata_contig27165_12594_1) or (P_canaliculata_contig70_20486_1) or (P_canaliculata_contig466_17097_1 and P_canaliculata_contig16748_8240_1 and P_canaliculata_contig24261_11627_1)

Genes: P_canaliculata_contig41490_16088_1, P_canaliculata_contig4629_17035_1, P_canaliculata_contig160442_7490_1, P_canaliculata_contig90339_22962_1, P_canaliculata_contig152923_6653_1, P_canaliculata_contig12_2592_1, P_canaliculata_contig12_2593_1, P_canaliculata_contig4589_16958_1, P_canaliculata_contig11733_2241_1, P_canaliculata_contig28891_13157_1, P_canaliculata_contig6042_19318_1, P_canaliculata_contig5745_18824_1, P_canaliculata_contig9001_22921_1, P_canaliculata_contig409_15963_1, P_canaliculata_contig9332_23340_1, P_canaliculata_contig5962_19168_1, P_canaliculata_contig9948_24059_1, P_canaliculata_contig5205_18058_1, P_canaliculata_contig56_18597_1, P_canaliculata_contig110643_1397_1, P_canaliculata_contig16099_7543_1, P_canaliculata_contig1528_6637_1, P_canaliculata_contig90982_23052_1, P_canaliculata_contig5067_17811_1, P_canaliculata_contig150373_6344_1, P_canaliculata_contig21871_10762_1, P_canaliculata_contig8297_22066_1, P_canaliculata_contig7777_21449_1, P_canaliculata_contig116880_2187_1, P_canaliculata_contig3791_15367_1, P_canaliculata_contig2053_10268_1, P_canaliculata_contig8275_22039_1, P_canaliculata_contig304_13626_1, P_canaliculata_contig4470_16763_1, P_canaliculata_contig6_19247_1, P_canaliculata_contig8151_21919_1, P_canaliculata_contig14672_5911_1, P_canaliculata_contig17491_8847_1, P_canaliculata_contig179_9074_1, P_canaliculata_contig9427_23443_1, P_canaliculata_contig18708_9422_1, P_canaliculata_contig2313_11256_1, P_canaliculata_contig6027_19304_1, P_canaliculata_contig27165_12594_1, P_canaliculata_contig70_20486_1, P_canaliculata_contig466_17097_1, P_canaliculata_contig16748_8240_1, P_canaliculata_contig24261_11627_1